Organism: Homo sapiens
Category: Metabolite Pathway / Metabolic

## Description
8-Methyloctadecanoylcarnitine is an acylcarnitine. The general role of acylcarnitines is to transport acyl-groups, organic acids and fatty acids, from the cytoplasm into the mitochondria so that they can be broken down to produce energy. As part of this process, 8-methyloctadecanoic acid is first transported into the cell via the long-chain fatty acid transport protein 1 (FATP1). Once inside the cell it undergoes a reaction to form an acyl-CoA derivative called 8-methyloctadecanoyl-CoA. This reaction is facilitated by the long-chain fatty-acid CoA ligase 1 protein, which adds a CoA moiety to appropriate acyl groups. Many acyl-CoA groups will then further react with other zwitterionic compounds such as carnitine (to form acylcarnitines) and amino acids (to form acyl amides). The carnitine needed to form acylcarnitines inside the cell is transported into the cell by the organic cation/carnitine transporter 2. In forming an acylcarnitine derivative, 8-methyloctadecanoyl-CoA reacts with L-carnitine to form 8-methyloctadecanoylcarnitine. This reaction is catalyzed by carnitine O-palmitoyltransferase. This enzyme resides in the mitochondrial outer membrane. While this reaction takes place, the 8-methyloctadecanoylcarnitine is moved into the mitochondrial intermembrane space. Following the reaction, the newly synthesized acylcarnitine is transported into the mitochondrial matrix by a mitochondrial carnitine/acylcarnitine carrier protein found in the mitochondrial inner membrane. Once in the matrix, 8-methyloctadecanoylcarnitine can react with the carnitine O-palmitoyltransferase 2 enzyme found in the mitochondrial inner membrane to once again form 8-methyloctadecanoyl-CoA and L-carnitine. 8-Methyloctadecanoyl-CoA then enters into the mitochondrial beta-oxidation pathway to form aceytl-CoA. Acetyl-CoA can go on to enter the TCA cycle, or it can react with L-carnitine to form L-acetylcarnitine in a reaction catalyzed by Carnitine O-acetyltransferase. This reaction can occur in both directions, and L-acetylcarnitine and CoA can react to form acetyl-CoA and L-carnitine in certain circumstances. Finally, acetyl-CoA in the cytosol can be catalyzed by acetyl-CoA carboxylase 1 to form malonyl-CoA, which inhibits the action of carnitine O-palmitoyltransferase 1, thereby preventing 8-methyloctadecanoylcarnitine from forming and thereby preventing it from being transported into the mitochondria.

## Proteins
Carnitine O-palmitoyltransferase 1, liver isoform (CPT1A, P50416); Long-chain fatty acid transport protein 1 (SLC27A1, Q6PCB7); Mitochondrial carnitine/acylcarnitine carrier protein (SLC25A20, O43772); Long-chain-fatty-acid--CoA ligase 1 (ACSL1, P33121); Acetyl-CoA carboxylase 1 (ACACA, Q13085); Malonyl-CoA decarboxylase, mitochondrial (MLYCD, O95822); Carnitine O-palmitoyltransferase 2, mitochondrial (CPT2, P23786); Carnitine O-acetyltransferase (CRAT, P43155); Transporter

## Genes in the diagram
SLC22A5

## Compounds and other labels in the diagram
Acetyl-CoA; Adenosine monophosphate; Adenosine triphosphate; Biotin; Carbon dioxide; Coenzyme A; Fatty Acids; L-Acetylcarnitine; L-Carnitine; Magnesium; Malonyl-CoA; Manganese; Pyrophosphate

## Reactions among these elements
1. Malonyl-CoA => Acetyl-CoA + Carbon dioxide; catalyst: Malonyl-CoA decarboxylase, mitochondrial (MLYCD)
2. Acetyl-CoA + L-Carnitine <=> L-Acetylcarnitine + Coenzyme A; catalyst: Carnitine O-acetyltransferase (CRAT)
3. L-Acetylcarnitine + L-Carnitine => Acetyl-CoA + Coenzyme A; catalyst: Carnitine O-acetyltransferase (CRAT)
4. Acetyl-CoA => Malonyl-CoA; catalyst: Acetyl-CoA carboxylase 1 (ACACA)

## References
PMID 1607358, PMID 8584017, PMID 14702039, PMID 12189492, PMID 7892212

Pathway: Acylcarnitine 8-Methyloctadecanoylcarnitine (SMP0123677, PW125133)